Pathway: Carbon fixation pathways in prokaryotes - Acetobacter pomorum
KEGG pathway apom00720
Organism: Acetobacter pomorum (Prokaryotes > Bacteria > Alphaproteobacteria > Acetobacter)
Derived from the reference map by orthology, which does not show that the pathway is active here.
Only part of this genome's gene assignments is listed here.
Class: Metabolism > Energy metabolism

[Phosphate acetyltransferase-acetate kinase pathway, acetyl-CoA => acetate (module M00579, complete in this genome)]
1. Acetyl-CoA <=> Acetyl phosphate. Acetyl-CoA + Orthophosphate <=> CoA + Acetyl phosphate (R00230, EC 2.3.1.8). Catalysed by phosphate acetyltransferase: CPF11_12805.
2. Acetyl phosphate <=> Acetate. ATP + Acetate <=> ADP + Acetyl phosphate (R00315, EC 2.7.2.1). Catalysed by acetate kinase: CPF11_12810.

[Reductive citrate cycle (Arnon-Buchanan cycle) (module M00173, partly present)]
1. Acetyl-CoA => Pyruvate. 2 Reduced ferredoxin + Acetyl-CoA + CO2 + 2 H+ <=> 2 Oxidized ferredoxin + Pyruvate + CoA (R01196, EC 1.2.7.1). Catalysed by pyruvate-ferredoxin/flavodoxin oxidoreductase: nifJ (CPF11_12795). Alternatively: Pyruvate + CoA + Oxidized flavodoxin <=> Acetyl-CoA + CO2 + Reduced flavodoxin (R10866, EC 1.2.8.1). Catalysed by pyruvate-ferredoxin/flavodoxin oxidoreductase: nifJ.
2. Pyruvate => Phosphoenolpyruvate. ATP + Pyruvate + Orthophosphate <=> AMP + Phosphoenolpyruvate + Diphosphate (R00206, EC 2.7.9.1). Catalysed by pyruvate, orthophosphate dikinase: CPF11_10670.
3. Phosphoenolpyruvate => Oxaloacetate. Orthophosphate + Oxaloacetate <=> H2O + Phosphoenolpyruvate + CO2 (R00345, EC 4.1.1.31). Catalysed by phosphoenolpyruvate carboxylase: CPF11_11970.
4. Oxaloacetate => (S)-Malate. Reaction R00342.
5. (S)-Malate <=> Fumarate. (S)-Malate <=> Fumarate + H2O (R01082, EC 4.2.1.2). Catalysed by fumarate hydratase, class I: CPF11_08275; fumarate hydratase, class II: fumC (CPF11_12875).
6. Fumarate <=> Succinate. Quinone + Succinate <=> Hydroquinone + Fumarate (R02164, EC 1.3.5.1). Catalysed by succinate dehydrogenase flavoprotein subunit: CPF11_07185; succinate dehydrogenase iron-sulfur subunit: CPF11_07180; succinate dehydrogenase cytochrome b subunit: sdhC (CPF11_07195); succinate dehydrogenase membrane anchor subunit: sdhD (CPF11_07190).
7. Succinate => Succinyl-CoA. Reaction R00405.
8. Succinyl-CoA => 2-Oxoglutarate. Reaction R01197.
9. 2-Oxoglutarate => Isocitrate. Isocitrate + NADP+ <=> 2-Oxoglutarate + CO2 + NADPH + H+ (R00267, EC 1.1.1.42). Catalysed by isocitrate dehydrogenase: CPF11_04335.
10. Isocitrate => cis-Aconitate. Isocitrate <=> cis-Aconitate + H2O (R01900, EC 4.2.1.3). Catalysed by aconitate hydratase: acnA (CPF11_08190).
11. cis-Aconitate => Citrate. Citrate <=> cis-Aconitate + H2O (R01325, EC 4.2.1.3). Catalysed by aconitate hydratase: acnA.
12. Citrate => (3S)-Citryl-CoA. Reaction R01322.
13. (3S)-Citryl-CoA => Oxaloacetate + Acetyl-CoA. Reaction R00354.

[Further reactions]
Acetyl-CoA => Malonyl-CoA. ATP + Acetyl-CoA + HCO3- <=> ADP + Orthophosphate + Malonyl-CoA (R00742, EC 6.4.1.2). Catalysed by acetyl-CoA carboxylase, biotin carboxylase subunit: accC (CPF11_08145); acetyl-CoA carboxylase carboxyl transferase subunit alpha: CPF11_03535; acetyl-CoA carboxylase carboxyl transferase subunit beta: CPF11_07755; acetyl-CoA carboxylase biotin carboxyl carrier protein: accB (CPF11_08150).
10-Formyltetrahydrofolate => 5,10-Methenyltetrahydrofolate. 5,10-Methenyltetrahydrofolate + H2O <=> 10-Formyltetrahydrofolate + H+ (R01655, EC 3.5.4.9). Catalysed by methylenetetrahydrofolate dehydrogenase (NADP+) / methenyltetrahydrofolate cyclohydrolase: CPF11_06170.
5,10-Methenyltetrahydrofolate => 5,10-Methylenetetrahydrofolate. 5,10-Methylenetetrahydrofolate + NADP+ <=> 5,10-Methenyltetrahydrofolate + NADPH (R01220, EC 1.5.1.5). Catalysed by methylenetetrahydrofolate dehydrogenase (NADP+) / methenyltetrahydrofolate cyclohydrolase: CPF11_06170.
5,10-Methylenetetrahydrofolate => 5-Methyltetrahydrofolate. 5-Methyltetrahydrofolate + NAD+ <=> 5,10-Methylenetetrahydrofolate + NADH + H+ (R07168, EC 1.5.1.54). Catalysed by methylenetetrahydrofolate reductase (NADH): metF (CPF11_12365).
Acetate => Acetyl-CoA. ATP + Acetate + CoA <=> AMP + Diphosphate + Acetyl-CoA (R00235, EC 6.2.1.1). Catalysed by acetyl-CoA synthetase: acs (CPF11_03925), acs (CPF11_05465).

[Modules complete in this genome]
Phosphate acetyltransferase-acetate kinase pathway, acetyl-CoA => acetate (M00579)
